Organism: Streptococcus infantis ATCC 700779. Proteins placed by automatic annotation (unreviewed entries).

Member: tRNA (guanine(46)-N(7))-methyltransferase (EC 2.1.1.33). Genes: trmB (HMPREF9423_0183, E8JZ44)
  guanosine(46) in tRNA + S-adenosyl-L-methionine = N(7)-methylguanosine(46) in tRNA + S-adenosyl-L-homocysteine [RHEA:42708]

Pathway: N(7)-methylguanine-tRNA biosynthesis (trna modification) in Streptococcus infantis ATCC 700779.
